Organism: Mus musculus (translated from human by orthology)
Evidence: text mining, prediction, high-throughput screens or automatic expansion of pathway diagrams; not curated as such by hand

Text-mined or predicted regulation:
- Cebpa (CCAAT/enhancer-binding protein alpha) regulates transcription of [this gene product] [PAZAR, DoRothEA confidence D; PMID 20219941]
- Ctcf (Transcriptional repressor CTCF) regulates transcription of [this gene product] [PAZAR, DoRothEA confidence D; PMID 21795385]
- Ets1 (Protein C-ets-1) regulates transcription of [this gene product] [PAZAR, DoRothEA confidence D; PMID 20019798]
- Mitf (Microphthalmia-associated transcription factor) regulates transcription of [this gene product] [PAZAR, DoRothEA confidence D; PMID 21258399]
- Transcription factors without a cited paper, each regulates transcription of [this gene product]: Egr1, Hnf4a, Sox2, Stat1, Znf263 [PAZAR, DoRothEA confidence D]; Prdm14, Zkscan1 [ReMap, DoRothEA confidence D]

Target: Fbxo2
Identifier: Q80UW2
Protein name: F-box only protein 2